# Aminobenzoate degradation - Diaphorobacter aerolatus
KEGG pathway daer00627
Organism: Diaphorobacter aerolatus (Prokaryotes > Bacteria > Betaproteobacteria > Diaphorobacter)
Projected from a reference pathway through KEGG orthologs, so not all of it need apply to this organism.
Class: Metabolism > Xenobiotics biodegradation and metabolism

Reactions
Benzoate => Benzoyl-CoA. ATP + Benzoate + CoA <=> AMP + Diphosphate + Benzoyl-CoA (R01422, EC 6.2.1.25). Catalysed by benzoate-CoA ligase: H9K75_07735.
Crotonoyl-CoA => (S)-3-Hydroxybutanoyl-CoA. (S)-3-Hydroxybutanoyl-CoA <=> Crotonoyl-CoA + H2O (R03026, EC 4.2.1.17). Catalysed by enoyl-CoA hydratase: H9K75_16565.
Benzamide => Benzoate. Benzamide + H2O <=> Benzoate + Ammonia (R05590, EC 3.5.1.4). Catalysed by amidase: H9K75_20340, H9K75_20610.
Links 4-Nitrobenzoate and 4-Hydroxylaminobenzoate. 4-Nitrobenzoate + 2 NADPH + 2 H+ <=> 4-Hydroxylaminobenzoate + 2 NADP+ + H2O (R13557, EC 1.7.1.-). Catalysed by 4-nitrobenzoate reductase: H9K75_05975.
